Organism: Hoeflea phototrophica DFL-43. Proteins placed by automatic annotation (unreviewed entries).

Sub-pathway: (S)-lactate from pyruvate
Step 1 of 1: L-lactate dehydrogenase (EC 1.1.1.27). Genes: ldh (HPDFL43_10042, A9D6Q6)
  (S)-lactate + NAD(+) = pyruvate + NADH + H(+) [RHEA:23444]

Pathway: pyruvate fermentation to lactate (fermentation) in Hoeflea phototrophica DFL-43.
